Organism: Aquilegia oxysepala
Source: MapMan bin assignment (PLAZA 5.0)

Genes assigned to this bin (1):
- Aqoxy7G03791

MapMan bin: Protein biosynthesis > organelle machinery > plastidial ribosome > plastidial ribosome-associated proteins > ribosome biogenesis factor (CGL20)
Identifier: 17.7.2.3.5
Parent bin: Protein biosynthesis > organelle machinery > plastidial ribosome > plastidial ribosome-associated proteins
